A KEGG organism pathway
Organism: Qipengyuania flava (Prokaryotes > Bacteria > Alphaproteobacteria > Qipengyuania)
Genes are placed on KEGG's reference pathway by orthology. The organism may not use every step.

## Reactions
* Dolichyl phosphate D-mannose + [Protein]-L-serine <=> Dolichyl phosphate + G13027 (R07620, EC 2.4.1.109). Catalysed by dolichyl-phosphate-mannose-protein mannosyltransferase: CHH26_06140.

This pathway is Other types of O-glycan biosynthesis - Qipengyuania flava.
KEGG pathway efv00514
Class: Metabolism > Glycan biosynthesis and metabolism
